L-cysteine biosynthesis in Rhodobacter viridis

Class: Amino-acid biosynthesis. Proteins placed by automatic annotation (unreviewed entries).

Sub-pathway: L-cysteine from L-serine
Step 1 of 2: serine O-acetyltransferase (EC 2.3.1.30). Genes: C8J30_101607 (A0A318U578)
  L-serine + acetyl-CoA = O-acetyl-L-serine + CoA [RHEA:24560]
Step 2 of 2: cysteine synthase (EC 2.5.1.47). Genes: C8J30_105159 (A0A318U460)
  O-acetyl-L-serine + hydrogen sulfide = L-cysteine + acetate [RHEA:14829]
